# Cytoskeleton organisation > actin and tubulin folding > Prefoldin co-chaperone complex > component PFD3

Organism: Cucumis sativus L.
Source: MapMan bin assignment (PLAZA 5.0)

Genes assigned to this bin (1):
- CsaV3_3G015280

Identifier: 20.3.2.3
Parent bin: Cytoskeleton organisation > actin and tubulin folding > Prefoldin co-chaperone complex
